Oxidoreductases: acting on the CH-OH group of donors (EC 1.1) in the metabolic network seed_Opt158879_1 of Staphylococcus aureus (strain N315)

- D-Glycerate:NAD+ 2-oxidoreductase (rxn01011): (R)-glycerate + NAD(+) <=> NADH + H(+) + 3-hydroxypyruvate [cytoplasm]. Genes: peg.2180 or peg.813. EC 1.1.1.81
- Glycolate:NAD+ oxidoreductase (rxn00512): NADH + H(+) + glyoxylate <=> NAD(+) + glycolate [cytoplasm]. Genes: peg.2180 or peg.813. EC 1.1.1.79, 1.1.1.81, 1.1.1.26
- glycolate:NADP+ oxidoreductase (rxn00324): NADP(+) + glycolate <=> NADPH + H(+) + glyoxylate [cytoplasm]. Genes: peg.2180 or peg.813. EC 1.1.1.79
- D-Glycerate:NADP+ 2-oxidoreductase (rxn01013): (R)-glycerate + NADP(+) <=> NADPH + H(+) + 3-hydroxypyruvate [cytoplasm]. Genes: peg.2180 or peg.813. EC 1.1.1.81, 1.1.1.79
- 6-phospho-D-gluconate:NADP+ 2-oxidoreductase (decarboxylating) (rxn01115): NADP(+) + 6-phospho-D-gluconate => NADPH + CO2 + D-ribulose 5-phosphate [cytoplasm]. Genes: peg.1387. EC 1.1.1.44
- (S)-3-hydroxyacyl-CoA:NAD+ oxidoreductase (rxn04750): 3-oxoadipyl-CoA + NADH + H(+) <=> (3S)-3-hydroxyadipyl-CoA + NAD(+) [cytoplasm]. Genes: peg.2223 or peg.229. EC 1.1.1.35
- L-homoserine:NADP+ oxidoreductase (rxn01302): NADP(+) + L-homoserine <=> NADPH + H(+) + L-aspartate 4-semialdehyde [cytoplasm]. Genes: peg.1204. EC 1.1.1.3
- L-Homoserine:NAD+ oxidoreductase (rxn01301): NADH + H(+) + L-aspartate 4-semialdehyde <=> NAD(+) + L-homoserine [cytoplasm]. Genes: peg.1204. EC 1.1.1.3
- 3-Isopropylmalate:NAD+ oxidoreductase (rxn03062): NADH + (2S)-2-isopropyl-3-oxosuccinate + H(+) <=> NAD(+) + (2R,3S)-3-isopropylmalate [cytoplasm]. Genes: peg.1928. EC 1.1.1.85
- (R)-2,3-Dihydroxy-3-methylbutanoate:NADP+ oxidoreductase (isomerizing) (rxn03068): NADP(+) + (2R)-2,3-dihydroxy-3-methylbutanoate <=> NADPH + 3-hydroxy-3-methyl-2-oxobutanoate + H(+) [cytoplasm]. Genes: peg.1926. EC 1.1.1.86
- (S)-Lactate:NAD+ oxidoreductase (rxn00499): NADH + H(+) + pyruvate <=> NAD(+) + (S)-lactate [cytoplasm]. Genes: peg.238 or peg.2482. EC 1.1.1.27
- R01652 (rxn01208): (2S)-2-isopropyl-3-oxosuccinate + H(+) => CO2 + 4-methyl-2-oxopentanoate [cytoplasm]. EC 1.1.1.85
- 3-Phospho-D-glycerate:NAD+ 2-oxidoreductase (rxn01101): NADH + H(+) + 3-phosphooxypyruvate <=> NAD(+) + (2R)-3-phosphoglycerate [cytoplasm]. Genes: peg.1596. EC 1.1.1.95
- Shikimate:NADP+ 3-oxidoreductase (rxn01740): NADP(+) + shikimate <=> NADPH + H(+) + 3-dehydroshikimate [cytoplasm]. Genes: peg.1471. EC 1.1.1.25
- oxalosuccinate carboxy-lyase (2-oxoglutarate-forming) (rxn00199): (S)-oxalosuccinate + H(+) => 2-oxoglutarate + CO2 [cytoplasm]. Genes: peg.1567. EC 1.1.1.42
- R07406 (rxn05116): (2S)-2-amino-3-oxo-4-(phosphonatooxy)butanoate(3-) + 2 H(+) => 3-amino-2-oxopropyl phosphate + CO2 [cytoplasm]. EC 1.1.1.262
- (R,R)-Butane-2,3-diol:NAD+ oxidoreductase (rxn02112): ACTN + NADH + H(+) <=> NAD(+) + (R,R)-butane-2,3-diol [cytoplasm]. Genes: peg.124. EC 1.1.1.4
- 4-methyl-3-oxo-hexanoyl-ACP:NADP+ oxidoreductase (rxn05360): 4-methyl-3-hydroxy-hexanoyl-ACP + NADP(+) <=> 4-methyl-3-oxo-hexanoyl-ACP + NADPH [cytoplasm]. Genes: peg.1109. EC 1.1.1.0
- 6-methyl-3-oxo-octanoyl-ACP:NADP+ oxidoreductase (rxn05364): 6-methyl-3-hydroxy-octanoyl-ACP + NADP(+) <=> 6-methyl-3-oxo-octanoyl-ACP + NADPH [cytoplasm]. Genes: peg.1109. EC 1.1.1.0
- 8-methyl-3-oxo-decanoyl-ACP:NADP+ oxidoreductase (rxn05368): 8-methyl-3-hydroxy-decanoyl-ACP + NADP(+) <=> 8-methyl-3-oxo-decanoyl-ACP + NADPH [cytoplasm]. Genes: peg.1109. EC 1.1.1.0
- 10-methyl-3-oxo-dodecanoyl-ACP:NADP+ oxidoreductase (rxn05372): NADP(+) + 10-methyl-3-hydroxy-dodecanoyl-ACP <=> NADPH + 10-methyl-3-oxo-dodecanoyl-ACP [cytoplasm]. Genes: peg.1109. EC 1.1.1.0
- 12-methyl-3-oxo-tetra-decanoyl-ACP:NADP+ oxidoreductase (rxn05376): NADP(+) + 12-methyl-3-hydroxy-tetra-decanoyl-ACP <=> NADPH + 12-methyl-3-oxo-tetra-decanoyl-ACP [cytoplasm]. Genes: peg.1109. EC 1.1.1.0
- 14-methyl-3-oxo-hexa-decanoyl-ACP:NADP+ oxidoreductase (rxn05380): NADP(+) + 14-methyl-3-hydroxy-hexa-decanoyl-ACP <=> NADPH + 14-methyl-3-oxo-hexa-decanoyl-ACP [cytoplasm]. Genes: peg.1109. EC 1.1.1.0
- 5-methyl-3-oxo-hexanoyl-ACP:NADP+ oxidoreductase (rxn05385): 5-methyl-3-hydroxy-hexanoyl-ACP + NADP(+) <=> 5-methyl-3-oxo-hexanoyl-ACP + NADPH [cytoplasm]. Genes: peg.1109. EC 1.1.1.0
- 7-methyl-3-oxo-octanoyl-ACP:NADP+ oxidoreductase (rxn05389): 7-methyl-3-hydroxy-octanoyl-ACP + NADP(+) <=> 7-methyl-3-oxo-octanoyl-ACP + NADPH [cytoplasm]. Genes: peg.1109. EC 1.1.1.0
- 9-methyl-3-oxo-decanoyl-ACP:NADP+ oxidoreductase (rxn05393): 9-methyl-3-hydroxy-decanoyl-ACP + NADP(+) <=> 9-methyl-3-oxo-decanoyl-ACP + NADPH [cytoplasm]. Genes: peg.1109. EC 1.1.1.0
- 11-methyl-3-oxo-dodecanoyl-ACP:NADP+ oxidoreductase (rxn05397): NADP(+) + 11-methyl-3-hydroxy-dodecanoyl-ACP <=> NADPH + 11-methyl-3-oxo-dodecanoyl-ACP [cytoplasm]. Genes: peg.1109. EC 1.1.1.0
- 13-methyl-3-oxo-tetra-decanoyl-ACP:NADP+ oxidoreductase (rxn05401): NADP(+) + 13-methyl-3-hydroxy-tetra-decanoyl-ACP <=> NADPH + 13-methyl-3-oxo-tetra-decanoyl-ACP [cytoplasm]. Genes: peg.1109. EC 1.1.1.0
- 15-methyl-3-oxo-hexa-decanoyl-ACP:NADP+ oxidoreductase (rxn05405): NADP(+) + 15-methyl-3-hydroxy-hexa-decanoyl-ACP <=> NADPH + 15-methyl-3-oxo-hexa-decanoyl-ACP [cytoplasm]. Genes: peg.1109. EC 1.1.1.0
- 4-methyl-3-oxo-pentanoyl-ACP:NADP+ oxidoreductase (rxn05410): 4-methyl-3-hydroxy-pentanoyl-ACP + NADP(+) <=> 4-methyl-3-oxo-pentanoyl-ACP + NADPH [cytoplasm]. Genes: peg.1109. EC 1.1.1.0
- 6-methyl-3-oxo-heptanoyl-ACP:NADP+ oxidoreductase (rxn05414): 6-methyl-3-hydroxy-heptanoyl-ACP + NADP(+) <=> 6-methyl-3-oxo-heptanoyl-ACP + NADPH [cytoplasm]. Genes: peg.1109. EC 1.1.1.0
- 8-methyl-3-oxo-nonanoyl-ACP:NADP+ oxidoreductase (rxn05418): 8-methyl-3-hydroxy-nonanoyl-ACP + NADP(+) <=> 8-methyl-3-oxo-nonanoyl-ACP + NADPH [cytoplasm]. Genes: peg.1109. EC 1.1.1.0
- 10-methyl-3-oxo-undecanoyl-ACP:NADP+ oxidoreductase (rxn05422): NADP(+) + 10-methyl-3-hydroxy-undecanoyl-ACP <=> NADPH + 10-methyl-3-oxo-undecanoyl-ACP [cytoplasm]. Genes: peg.1109. EC 1.1.1.0
- 12-methyl-3-oxo-tridecanoyl-ACP:NADP+ oxidoreductase (rxn05426): NADP(+) + 12-methyl-3-hydroxy-tridecanoyl-ACP <=> NADPH + 12-methyl-3-oxo-tridecanoyl-ACP [cytoplasm]. Genes: peg.1109. EC 1.1.1.0
- 14-methyl-3-oxo-pentadecanoyl-ACP:NADP+ oxidoreductase (rxn05430): NADP(+) + 14-methyl-3-hydroxy-pentadecanoyl-ACP <=> NADPH + 14-methyl-3-oxo-pentadecanoyl-ACP [cytoplasm]. Genes: peg.1109. EC 1.1.1.0
- 3-Hydroxyoctodecanoyl-ACP:NADP+ oxidoreductase (rxn05461): 3-Hydroxyoctodecanoyl-ACP + NADP(+) <=> 3-Oxooctodecanoyl-ACP + NADPH [cytoplasm]. Genes: peg.1109. EC 1.1.1.0
- Galactitol-1-phosphate:NAD oxidoreductase (rxn03856): D-tagatofuranose 6-phosphate + NADH + H(+) <=> galactitol 1-phosphate + NAD(+) [cytoplasm]. Genes: peg.245. EC 1.1.1.251
- 3-Hydroxy-2-methylpropanoate:NAD+ oxidoreductase (rxn01480): NADH + H(+) + 2-methyl-3-oxopropanoate <=> 3-hydroxy-2-methylpropanoate + NAD(+) [cytoplasm]. Genes: peg.2223 or peg.229. EC 1.1.1.31
- (R)-Mevalonate:NADP+ oxidoreductase (CoA acylating) (rxn01501): (3S)-3-hydroxy-3-methylglutaryl-CoA + 2 NADPH + 2 H(+) => CoA + (R)-mevalonate + 2 NADP(+) [cytoplasm]. Genes: peg.2418. EC 1.1.1.34
- L-histidinal:NAD+ oxidoreductase (rxn00863): L-histidine + NADH + 2 H(+) <=> NAD(+) + L-histidinal + H2O [cytoplasm]. Genes: peg.2558. EC 1.1.1.23
- L-Histidinol:NAD+ oxidoreductase (rxn02159): L-histidinol + NAD(+) <=> NADH + H(+) + L-histidinal [cytoplasm]. Genes: peg.2558. EC 1.1.1.23
- acyl-CoA dehydrogenase (decanoyl-CoA) (rxn10012): NADH + (2E)-decenoyl-CoA + H(+) => decanoyl-CoA + NAD(+) [cytoplasm]. Genes: peg.173 or peg.2160. EC 1.1.1, 1.3.99.3
- 2,3-Dihydroxy-3-methylbutanoate:NADP+ oxidoreductase (isomerizing) (rxn02186): (2S)-2-acetolactate + NADPH + H(+) <=> NADP(+) + (2R)-2,3-dihydroxy-3-methylbutanoate [cytoplasm]. Genes: peg.1926. EC 1.1.1.86
- (S)-hydroxyhexanoyl-CoA:NAD+ oxidoreductase (rxn03249): 3-oxohexanoyl-CoA + NADH + H(+) <=> (3S)-hydroxyhexanoyl-CoA + NAD(+) [cytoplasm]. Genes: peg.2223 or peg.229. EC 1.1.1.35
- (S)-3-hydroxydodecanoyl-CoA:NAD+ oxidoreductase (rxn03242): NADH + 3-oxododecanoyl-CoA + H(+) <=> (3S)-3-hydroxydodecanoyl-CoA + NAD(+) [cytoplasm]. Genes: peg.2223 or peg.229. EC 1.1.1.35, 1.1.1.211
- (S)-3-Hydroxytetradecanoyl-CoA:NAD+ oxidoreductase (rxn06777): 3-oxotetradecanoyl-CoA + NADH + H(+) <=> (3S)-hydroxytetradecanoyl-CoA + NAD(+) [cytoplasm]. Genes: peg.2223 or peg.229. EC 1.1.1.35, 1.1.1.211
- (2S,3S)-3-hydroxy-2-methylbutanoyl-CoA:NAD+ oxidoreductase (rxn02933): 2-methyl-3-oxobutanoyl-CoA + NADH + H(+) <=> (2S,3S)-3-hydroxy-2-methylbutanoyl-CoA + NAD(+) [cytoplasm]. Genes: peg.2223 or peg.229. EC 1.1.1.35, 1.1.1.178
- IMP:NAD+ oxidoreductase (rxn00834): IMP + NAD(+) + H2O <=> XMP + NADH + H(+) [cytoplasm]. Genes: peg.385. EC 1.1.1.205
- (R)-2,3-Dihydroxy-3-methylpentanoate:NADP+ oxidoreductase (isomerizing) (rxn03435): (R)-3-hydroxy-3-methyl-2-oxopentanoate + NADPH + H(+) <=> (2R,3R)-2,3-dihydroxy-3-methylpentanoate + NADP(+) [cytoplasm]. Genes: peg.1926. EC 1.1.1.86
- 2-Acetolactate methylmutase (rxn02187): (2S)-2-acetolactate <=> 3-hydroxy-3-methyl-2-oxobutanoate [cytoplasm]. Genes: peg.1926. EC 1.1.1.86, 5.4.99.3
- (S)-3-Hydroxybutanoyl-CoA:NAD+ oxidoreductase (rxn01451): acetoacetyl-CoA + NADH + H(+) <=> (3S)-3-hydroxybutanoyl-CoA + NAD(+) [cytoplasm]. Genes: peg.2223 or peg.229. EC 1.1.1.35
- beta-D-Glucose-6-phosphate:NADP+ 1-oxoreductase (rxn01975): 6-phospho-D-glucono-1,5-lactone + NADPH + H(+) <=> beta-D-glucose 6-phosphate + NADP(+) [cytoplasm]. Genes: peg.1381. EC 1.1.1.49
- Isocitrate:NADP+ oxidoreductase (rxn01387): (S)-oxalosuccinate + NADPH + H(+) <=> NADP(+) + isocitrate(3-) [cytoplasm]. Genes: peg.1567. EC 1.1.1.42
- (S)-2-Aceto-2-hydroxybutanoate:NADP+ oxidoreductase (isomerizing) (rxn03436): (R)-3-hydroxy-3-methyl-2-oxopentanoate <=> (S)-2-ethyl-2-hydroxy-3-oxobutanoate [cytoplasm]. Genes: peg.1926. EC 1.1.1.86, 5.4.99.3
- (S)-3-Hydroxyhexadecanoyl-CoA:NAD+ oxidoreductase (rxn03239): 3-oxohexadecanoyl-CoA + NADH + H(+) <=> (3S)-hydroxyhexadecanoyl-CoA + NAD(+) [cytoplasm]. Genes: peg.2223 or peg.229. EC 1.1.1.35, 1.1.1.211
- (S)-Malate:(acceptor) oxidoreductase (rxn00935): FADH2 + 2 H(+) + oxaloacetate <=> FAD + (S)-malate [cytoplasm]. Genes: peg.2240 or peg.2487. EC 1.1.5.4
- sn-Glycerol-3-phosphate:(acceptor) 2-oxidoreductase (rxn00616): FADH2 + 2 H(+) + dihydroxyacetone phosphate <=> FAD + sn-glycerol 3-phosphate [cytoplasm]. Genes: peg.1179. EC 1.1.5.3
- Acetoin:NAD+ oxidoreductase (rxn01685): ACTN + NAD(+) <=> NADH + diacetyl + H(+) [cytoplasm]. Genes: peg.124. EC 1.1.1.304
- (R)-Lactate:NAD+ oxidoreductase (rxn00500): NADH + H(+) + pyruvate <=> NAD(+) + (R)-lactate [cytoplasm]. Genes: peg.2669. EC 1.1.1.28
- FAD-dependent malate dehydrogenase (rxn08900): (S)-malate + ubiquinone-8 <=> ubiquinol-8 + oxaloacetate [cytoplasm]. Genes: peg.2240 or peg.2487. EC 1.1.5.4
- Malate dehydrogenase (menaquinone 8 as acceptor) (rxn08901): (S)-malate + menaquinone-8 => menaquinol-8 + oxaloacetate [cytoplasm]. Genes: peg.2240 or peg.2487. EC 1.1.99.16
- (S)-Malate:NADP+ oxidoreductase(oxaloacetate-decarboxylating) (rxn00161): (S)-malate + NADP(+) => NADPH + CO2 + pyruvate [cytoplasm]. Genes: peg.1574. EC 1.1.1.40
- L-Arabitol:NADP+ 1-oxidoreductase (rxn01291): L-arabinose + NADPH + H(+) <=> NADP(+) + L-arabinitol [cytoplasm]. Genes: peg.1657 or peg.674. EC 1.1.1.21
- (S)-hydroxyoctanoyl-CoA:NAD+ oxidoreductase (rxn03246): 3-oxooctanoyl-CoA + NADH + H(+) <=> (3S)-hydroxyoctanoyl-CoA + NAD(+) [cytoplasm]. Genes: peg.2223 or peg.229. EC 1.1.1.35
- (S)-hydroxydecanoyl-CoA:NAD+ oxidoreductase (rxn03244): 3-oxodecanoyl-CoA + NADH + H(+) <=> (3S)-hydroxydecanoyl-CoA + NAD(+) [cytoplasm]. Genes: peg.2223 or peg.229. EC 1.1.1.35, 1.1.1.211
- D-Mannitol-1-phosphate:NAD+ 5-oxidoreductase (rxn00546): beta-D-fructose 6-phosphate + NADH + H(+) <=> D-mannitol 1-phosphate + NAD(+) [cytoplasm]. Genes: peg.2035. EC 1.1.1.17
- D-glucose-6-phosphate:NADP+ 1-oxidoreductase (rxn00604): 6-phospho-D-glucono-1,5-lactone + NADPH + H(+) <=> D-glucose 6-phosphate + NADP(+) [cytoplasm]. Genes: peg.1381. EC 1.1.1.49
- 5-amino-6-(5-phosphoribitylamino)uracil:NADP+ 1'-oxidoreductase (rxn02474): 5-Amino-6--5-phosphoribitylaminouracil + NADP(+) <=> 5-Amino-6--5-phosphoribosylaminouracil + NADPH + H(+) [cytoplasm]. Genes: peg.1640. EC 1.1.1.193
- sn-Glycerol-3-phosphate:NAD+ 2-oxidoreductase (rxn00611): NADH + H(+) + dihydroxyacetone phosphate <=> NAD(+) + sn-glycerol 3-phosphate [cytoplasm]. Genes: peg.1350. EC 1.1.1.94, 1.1.1.8
- sn-glycerol 3-phosphate:ubiquinone-8 oxidoreductase (rxn08556): ubiquinone-8 + sn-glycerol 3-phosphate => ubiquinol-8 + dihydroxyacetone phosphate [cytoplasm]. Genes: peg.1179. EC 1.1.5.3
- glycerol-3-phosphate dehydrogenase (menaquinone-8) (rxn08557): menaquinone-8 + sn-glycerol 3-phosphate => menaquinol-8 + dihydroxyacetone phosphate [cytoplasm]. Genes: peg.1179. EC 1.1.99.5
- Glycerol:NAD+ oxidoreductase (rxn00763): NADH + D-glyceraldehyde + H(+) <=> NAD(+) + glycerol [cytoplasm]. Genes: peg.577 or peg.146 or peg.2245 or peg.2601. EC 1.1.1.1
- ethanol:NAD+ oxidoreductase (rxn00543): ethanol + NAD(+) <=> NADH + H(+) + acetaldehyde [cytoplasm]. Genes: peg.577 or peg.146 or peg.2245 or peg.2601. EC 1.1.1.1, 1.1.1.284
- R03758 (rxn02666): (2S)-2-amino-3-oxobutanoate + H(+) => aminoacetone + CO2 [cytoplasm]. EC 1.1.1.381
- (R)-Pantoate:NADP+ 2-oxidoreductase (rxn01790): NADP(+) + (R)-pantoate <=> NADPH + H(+) + 2-dehydropantoate [cytoplasm]. Genes: peg.1926 or peg.2317 or peg.2480. EC 1.1.1.169, 1.1.1.86
- sn-Glycerol-3-phosphate:NADP+ 2-oxidoreductase (rxn00612): NADP(+) + sn-glycerol 3-phosphate <=> NADPH + H(+) + dihydroxyacetone phosphate [cytoplasm]. Genes: peg.1350. EC 1.1.1.94
- anaerobic glycerol-3-phosphate dehydrogenase (rxn08558): sn-glycerol 3-phosphate + 2-demethylmenaquinone-8 => 2-demethylmenaquinol-8 + dihydroxyacetone phosphate [cytoplasm]. Genes: peg.1179. EC 1.1.5.3
